Cell wall organisation > hemicellulose > xyloglucan > modification and degradation
Petunia axillaris, MapMan bin assignment (PLAZA 5.0)

Identifier: 21.2.1.2
Parent bin: Cell wall organisation > hemicellulose > xyloglucan
Child terms with annotated genes: Cell wall organisation > hemicellulose > xyloglucan > modification and degradation > xyloglucan O-acetyltransferase (AXY9) (1); Cell wall organisation > hemicellulose > xyloglucan > modification and degradation > xyloglucan O-acetyltransferase (AXY4) (1); Cell wall organisation > hemicellulose > xyloglucan > modification and degradation > 1,2-alpha-fucosidase (2); Cell wall organisation > hemicellulose > xyloglucan > modification and degradation > 1,6-alpha-xylosidase (2); Cell wall organisation > hemicellulose > xyloglucan > modification and degradation > xyloglucan endotransglucosylase/hydrolase (2); Cell wall organisation > hemicellulose > xyloglucan > modification and degradation > alpha-L-fucosidase (FXG) (1)

Cell wall organisation > hemicellulose > xyloglucan > modification and degradation > xyloglucan O-acetyltransferase (AXY9) (1):
Peaxi162Scf00521g00053

Cell wall organisation > hemicellulose > xyloglucan > modification and degradation > xyloglucan O-acetyltransferase (AXY4) (1):
Peaxi162Scf00952g00031

Cell wall organisation > hemicellulose > xyloglucan > modification and degradation > 1,2-alpha-fucosidase (2):
Peaxi162Scf00016g02427, Peaxi162Scf00152g00326

Cell wall organisation > hemicellulose > xyloglucan > modification and degradation > 1,6-alpha-xylosidase (2):
Peaxi162Scf01346g00216 Peaxi162Scf00382g00313

Cell wall organisation > hemicellulose > xyloglucan > modification and degradation > xyloglucan endotransglucosylase/hydrolase (2):
Peaxi162Scf00892g00009, Peaxi162Scf00722g00019

Cell wall organisation > hemicellulose > xyloglucan > modification and degradation > alpha-L-fucosidase (FXG) (1):
Peaxi162Scf00128g00436
